A KEGG organism pathway
Organism: Phyllobacterium meliloti (Prokaryotes > Bacteria > Alphaproteobacteria > Phyllobacterium)
Projected from a reference pathway through KEGG orthologs, so not all of it need apply to this organism.
Only part of this genome's gene assignments is listed here.

[Interactions and regulation (reference wiring, genes placed by orthology)]
* Key: -> activation, -| inhibition, => induced expression, =| repressed expression, --- binding, -+- dissociation, ..> indirect effect, -/- lost interaction, ... state change.
* Sulfate/Thiosulfate is linked to the complex of LLE53_013410 [cysA] + cysW + cysT + LLE53_002615 [cysP] (relation type not given)
* Orthophosphate is linked to the complex of pstB + pstA + pstC + LLE53_016990 [pstS] (relation type not given)
* Nitrate/Nitrite/Cyanate is linked to the complex of LLE53_023880 [nrtC] + ntrB + LLE53_023870 [nrtA] (relation type not given)
* L-Glutamine is linked to LLE53_019290 [glnQ] (relation type not given)
* Orthophosphoric monoester is linked to the complex of phnC + phnE + phnD (relation type not given)
* Capsular polysaccharide is linked to the complex of LLE53_021660 [kpsM] + LLE53_021670 [kpsT] + LLE53_021650 [kpsE]/LLE53_021675 [kpsE] (relation type not given)
* Lipopolysaccharide is linked to the complex of LLE53_007085 [wzt] + LLE53_007080 [wzm] (relation type not given)
* Taurine is linked to the complex of LLE53_016125 [tauB] + LLE53_016130 [tauC] + tauA (relation type not given)
* Alkanesulfonate is linked to the complex of LLE53_005520 [ssuB] group (LLE53_005520 [ssuB], LLE53_015140 [ssuB], LLE53_016150 [ssuB], LLE53_016350 [ssuB], LLE53_022240 [ssuB]) + LLE53_005525 [ssuC] group (LLE53_005525 [ssuC], LLE53_015135 [ssuC], LLE53_016145 [ssuC], LLE53_016355 [ssuC], LLE53_022235 [ssuC]) + LLE53_005515 [ssuA] group (LLE53_005515 [ssuA], LLE53_009575 [ssuA], LLE53_015145 [ssuA], LLE53_016135 [ssuA], LLE53_016345 [ssuA], LLE53_022230 [ssuA]) (relation type not given)
* 4-Amino-5-hydroxymethyl-2-methylpyrimidine/N-Formyl-4-amino-5-aminomethyl-2-methylpyrimidine is linked to the complex of LLE53_013190 [thiX] + LLE53_013185 [thiY] (relation type not given)
* L-Glutamate/L-Aspartate is linked to the complex of LLE53_018200 [gltL] + LLE53_018190 [gltJ] + LLE53_018195 [gltK] + LLE53_018185 [gltI] (relation type not given)
* Octopine/Nopaline is linked to the complex of LLE53_007860 [occP] + LLE53_007870 [occQ] + LLE53_007865 [occM] + LLE53_007875 [occT] (relation type not given)
* Spermidine/Putrescine is linked to the complex of LLE53_022530 [potA] + LLE53_022535 [potB] + LLE53_022540 [potC] + LLE53_022545 [potD] (relation type not given)
* Thiamine is linked to the complex of thiQ + thiP + thiB (relation type not given)
* Fe3+ is linked to the complex of LLE53_001825 [afuC] group (LLE53_001825 [afuC], LLE53_006375 [afuC], LLE53_020095 [afuC], LLE53_020870 [afuC], LLE53_023075 [afuC]) + LLE53_001820 [afuB] group (LLE53_001820 [afuB], LLE53_006370 [afuB], LLE53_020090 [afuB], LLE53_020875 [afuB], LLE53_023080 [afuB]) + LLE53_001815 [afuA] group (LLE53_001815 [afuA], LLE53_006365 [afuA], LLE53_011495 [afuA], LLE53_020085 [afuA], LLE53_020880 [afuA], LLE53_023070 [afuA]) (relation type not given)
* Molybdate is linked to the complex of modC + modB + modA (relation type not given)
* L-Cystine is linked to the complex of LLE53_020520 [tcyC] + LLE53_020525 [tcyB] + LLE53_020530 [tcyA] (relation type not given)
* L-Amino acid is linked to the complex of LLE53_008185 [aapP] + LLE53_008190 [aapM] + LLE53_008195 [aapQ] + LLE53_008200 [aapJ]/LLE53_022485 [aapJ] (relation type not given)
* Lipoprotein is linked to the complex of LLE53_007525 [lolD] + LLE53_007530 [lolC_E_F] (relation type not given)
* Putrescine is linked to the complex of LLE53_011550 [potI] + LLE53_011560 [potG] + LLE53_011565 [potF] + LLE53_011555 [potH] (relation type not given)
* Lipopolysaccharide is linked to the complex of lptB + lptG + LLE53_008525 [lptF] (relation type not given)
* Heme is linked to the complex of ccmA + ccmB + LLE53_015550 [ccmC] (relation type not given)
* Maltose/Maltodextrin is linked to ugpC group (ugpC, LLE53_001950 [malK], LLE53_006640 [malK], LLE53_013725 [malK], LLE53_022985 [malK], LLE53_014170 [msmX], LLE53_023620 [msmX]) (relation type not given)
* Betaine/Choline/L-Proline is linked to the complex of choV/LLE53_002845 [proV] + choW/LLE53_002850 [proW] + LLE53_001045 [proX]/LLE53_002855 [proX]/LLE53_007065 [proX] (relation type not given)
* Betaine/Choline/L-Proline is linked to the complex of LLE53_003960 [opuA]/LLE53_008285 [opuA] + LLE53_003955 [opuBD] group (LLE53_003955 [opuBD], LLE53_003965 [opuBD], LLE53_008290 [opuBD], LLE53_008295 [opuBD]) + LLE53_003970 [opuC]/LLE53_008300 [opuC] (relation type not given)
* Galactose oligosaccharide/Cyclomaltodextrin/Maltodextrin is linked to ugpC group (relation type not given)
* Hydroxyproline is linked to LLE53_019280 [lhpP] (relation type not given)
* L-Valine/L-Leucine/L-Isoleucine is linked to the complex of LLE53_016620 [livF] group (LLE53_016620 [livF], LLE53_018860 [livF], LLE53_021355 [livF], LLE53_023750 [livF]) + LLE53_016615 [livG] group (LLE53_016615 [livG], LLE53_018865 [livG], LLE53_021350 [livG], LLE53_023755 [livG]) + livM group (livM, LLE53_018870 [livM], LLE53_021365 [livM], LLE53_023760 [livM]) + LLE53_000100 [livH] group (LLE53_000100 [livH], LLE53_016605 [livH], LLE53_018875 [livH], LLE53_021360 [livH], LLE53_023765 [livH]) + LLE53_001200 [livK] group (LLE53_001200 [livK], LLE53_003740 [livK], LLE53_005400 [livK], LLE53_016630 [livK], LLE53_016635 [livK], LLE53_018880 [livK], LLE53_021010 [livK], LLE53_021345 [livK], LLE53_023770 [livK]) (relation type not given)
* Melibiose/Raffinose/Isomaltotriose is linked to the complex of ugpC/LLE53_014170 [msmX]/LLE53_023620 [msmX] + LLE53_001940 [msmG] + LLE53_001935 [msmF] + LLE53_001930 [msmE] (relation type not given)
* Lactose/L-Arabinose is linked to the complex of ugpC + LLE53_019255 [lacG] + LLE53_019250 [lacF] + LLE53_019245 [lacE] (relation type not given)
* Mannitol/D-Sorbitol is linked to the complex of ugpC group + LLE53_013730 [smoG] + LLE53_013740 [smoF] + LLE53_013745 [smoE]/LLE53_014740 [smoE] (relation type not given)
* D-Methionine is linked to the complex of LLE53_001865 [metN]/LLE53_003940 [metN] + LLE53_001870 [metI]/LLE53_003945 [metI] + LLE53_001875 [metQ]/LLE53_003935 [metQ] (relation type not given)
* Urea is linked to the complex of urtE + urtD + urtC + urtB + urtA (relation type not given)
* Sucrose/Maltose/alpha,alpha-Trehalose is linked to ugpC/LLE53_014170 [msmX]/LLE53_023620 [msmX] (relation type not given)
* Digalacturonate is linked to the complex of LLE53_020710 [aguG] + LLE53_020705 [aguF] + LLE53_020700 [aguE] (relation type not given)
* Oligopeptide is linked to the complex of LLE53_020395 [oppF] + LLE53_020390 [oppC] + oppB + LLE53_020365 [oppA] group (LLE53_020365 [oppA], LLE53_020370 [oppA], LLE53_020375 [oppA], LLE53_020380 [oppA]) (relation type not given)
* Dipeptide/Heme/5-Aminolevulinate is linked to the complex of LLE53_001025 [dppF] + LLE53_001020 [dppD]/LLE53_024150 [dppD] + LLE53_001015 [dppC] + LLE53_001010 [dppB] + LLE53_001005 [dppA]/LLE53_019590 [dppA]/LLE53_024230 [dppA] (relation type not given)
* alpha,alpha-Trehalose/Maltose is linked to the complex of LLE53_001950 [malK] group (ugpC, LLE53_001950 [malK], LLE53_006640 [malK], LLE53_013725 [malK], LLE53_022985 [malK]) + LLE53_006645 [thuG]/LLE53_022995 [thuG] + LLE53_006650 [thuF]/LLE53_022990 [thuF] + LLE53_006655 [thuE]/LLE53_022980 [thuE] (relation type not given)
* Cellobiose is linked to ugpC/LLE53_014170 [msmX]/LLE53_023620 [msmX] (relation type not given)
* alpha-1,5-L-Arabinobiose/alpha-1,5-L-Arabinotriose/alpha-1,5-L-Arabinotetraose is linked to ugpC/LLE53_014170 [msmX]/LLE53_023620 [msmX] (relation type not given)
* Chitobiose is linked to ugpC/LLE53_014170 [msmX]/LLE53_023620 [msmX] (relation type not given)
* Phospholipid is linked to the complex of LLE53_003430 [mlaF] + LLE53_022225 [mlaE] + LLE53_003435 [mlaD]/LLE53_016390 [mlaD] (relation type not given)
* Fe(III)hydroxamate is linked to the complex of LLE53_021540 [fhuD] + fhuB + LLE53_021545 [fhuC] (relation type not given)
* D-Glucose/D-Mannose is linked to the complex of ugpC/LLE53_014170 [msmX]/LLE53_023620 [msmX] + LLE53_014175 [gtsC]/LLE53_021250 [gtsC] + LLE53_014180 [gtsB]/LLE53_021245 [gtsB] + LLE53_014185 [gtsA]/LLE53_021240 [gtsA] (relation type not given)
* Adenosine/Inosine/Uridine is linked to the complex of LLE53_006005 [bmpA]/LLE53_014015 [bmpA] + LLE53_006000 [nupC]/LLE53_013975 [nupC] + LLE53_005990 [nupA]/LLE53_013990 [nupA] + LLE53_005995 [nupB]/LLE53_013980 [nupB] (relation type not given)
* Fe2+/Manganese is linked to the complex of LLE53_013430 [sitB] + LLE53_013420 [sitD] + LLE53_013425 [sitC] + LLE53_013435 [sitA] (relation type not given)
* L-Arabinose is linked to the complex of araG + araH + LLE53_016435 [araF] (relation type not given)
* D-Xylose is linked to the complex of LLE53_013580 [xylG] + LLE53_013585 [xylH] + xylF (relation type not given)
* AI-2/D-Ribose/D-Xylose is linked to the complex of LLE53_006345 [rbsA] group (LLE53_006345 [rbsA], LLE53_019150 [rbsA], LLE53_019570 [rbsA], LLE53_020115 [rbsA], LLE53_020935 [rbsA], LLE53_021130 [rbsA], LLE53_021175 [rbsA], LLE53_022210 [rbsA]) + LLE53_010085 [rbsC] group (LLE53_010085 [rbsC], LLE53_019145 [rbsC], LLE53_019565 [rbsC], LLE53_020120 [rbsC], LLE53_020940 [rbsC], LLE53_021135 [rbsC], LLE53_021180 [rbsC], LLE53_022205 [rbsC]) + LLE53_006335 [rbsB] group (LLE53_006335 [rbsB], LLE53_010075 [rbsB], LLE53_019170 [rbsB], LLE53_019575 [rbsB], LLE53_020125 [rbsB], LLE53_020930 [rbsB], LLE53_021125 [rbsB], LLE53_021170 [rbsB], LLE53_022215 [rbsB]) (relation type not given)
* D-Galactofuranose is linked to the complex of LLE53_021845 [ytfQ] + LLE53_021850 [ytfR] + LLE53_021855 [ytfT]/LLE53_021860 [ytfT] (relation type not given)
* Biotin is linked to LLE53_017065 [bioY] (relation type not given)
* D-Fructose is linked to the complex of LLE53_020435 [frcA] + LLE53_020430 [frcC] + LLE53_020425 [frcB] (relation type not given)
* D-Rhamnose is linked to the complex of LLE53_010080 [rhaT]/LLE53_021800 [rhaT] + LLE53_021810 [rhaQ] + LLE53_021805 [rhaP] + rhaS (relation type not given)
* Biotin is linked to LLE53_017065 [bioY] (relation type not given)
* sn-Glycerol 3-phosphate is linked to the complex of ugpC/LLE53_019315 [ugpC] + LLE53_019320 [ugpE] + ugpA/LLE53_019325 [ugpA] + ugpB/LLE53_019330 [ugpB] (relation type not given)
* myo-Inositol is linked to the complex of LLE53_000665 [inositol transport system ATP-binding protein] + LLE53_000670 [inositol transport system permease protein] + LLE53_000660 [inositol transport system substrate-binding protein] (relation type not given)
* Glycerol is linked to the complex of LLE53_014260 [glpS] + LLE53_014245 [glpQ] + LLE53_014250 [glpP] + LLE53_014230 [glpV] + LLE53_014255 [glpT] (relation type not given)

[Genes]
* LLE53_016615: ATP-binding cassette domain-containing protein [K01995]
* LLE53_018865: ABC transporter ATP-binding protein [K01995]
* LLE53_021350: ABC transporter ATP-binding protein [K01995]
* LLE53_023755: ABC transporter ATP-binding protein [K01995]
* LLE53_016620: ABC transporter ATP-binding protein [K01996]
* LLE53_018860: ABC transporter ATP-binding protein [K01996]
* LLE53_021355: ABC transporter ATP-binding protein [K01996]
* LLE53_023750: ABC transporter ATP-binding protein [K01996]
* LLE53_000100: branched-chain amino acid ABC transporter permease [K01997]
* LLE53_016605: branched-chain amino acid ABC transporter permease LivH [K01997]
* LLE53_018875: branched-chain amino acid ABC transporter permease [K01997]
* LLE53_021360: branched-chain amino acid ABC transporter permease [K01997]
* LLE53_023765: branched-chain amino acid ABC transporter permease [K01997]
* livM (LLE53_016610): (GenBank) high-affinity branched-chain amino acid ABC transporter permease LivM [K01998]
* LLE53_018870: branched-chain amino acid ABC transporter permease [K01998]
* LLE53_021365: branched-chain amino acid ABC transporter permease [K01998]
* LLE53_023760: branched-chain amino acid ABC transporter permease [K01998]
* LLE53_001200: ABC transporter substrate-binding protein [K01999]
* LLE53_003740: branched-chain amino acid ABC transporter substrate-binding protein [K01999]
* LLE53_005400: ABC transporter substrate-binding protein [K01999]
* LLE53_016630: branched-chain amino acid ABC transporter substrate-binding protein [K01999]
* LLE53_016635: branched-chain amino acid ABC transporter substrate-binding protein [K01999]
* LLE53_018880: ABC transporter substrate-binding protein [K01999]
* LLE53_021010: branched-chain amino acid ABC transporter substrate-binding protein [K01999]
* LLE53_021345: ABC transporter substrate-binding protein [K01999]
* LLE53_023770: ABC transporter substrate-binding protein [K01999]
* choV (LLE53_001035): (GenBank) choline ABC transporter ATP-binding protein [K02000; EC 7.6.2.9]
* LLE53_002845: glycine betaine/L-proline ABC transporter ATP-binding protein [K02000; EC 7.6.2.9]
* choW (LLE53_001040): (GenBank) choline ABC transporter permease subunit [K02001]
* LLE53_002850: proline/glycine betaine ABC transporter permease [K02001]
* LLE53_001045: choline ABC transporter substrate-binding protein [K02002]
* LLE53_002855: ABC transporter substrate-binding protein [K02002]
* LLE53_007065: ABC transporter substrate-binding protein [K02002]
* LLE53_001825: ABC transporter ATP-binding protein [K02010; EC 7.2.2.7]
* LLE53_006375: ABC transporter ATP-binding protein [K02010; EC 7.2.2.7]
* LLE53_020095: ABC transporter ATP-binding protein [K02010; EC 7.2.2.7]
* LLE53_020870: ABC transporter ATP-binding protein [K02010; EC 7.2.2.7]
* LLE53_023075: putative 2-aminoethylphosphonate ABC transporter ATP-binding protein [K02010; EC 7.2.2.7]
* LLE53_001820: iron ABC transporter permease [K02011]
* LLE53_006370: iron ABC transporter permease [K02011]
* LLE53_020090: iron ABC transporter permease [K02011]
* LLE53_020875: iron ABC transporter permease [K02011]
* LLE53_023080: putative 2-aminoethylphosphonate ABC transporter permease subunit [K02011]
* LLE53_001815: ABC transporter substrate-binding protein [K02012]
* LLE53_006365: iron ABC transporter substrate-binding protein [K02012]
* LLE53_011495: ABC transporter substrate-binding protein [K02012]
* LLE53_020085: ABC transporter substrate-binding protein [K02012]
* LLE53_020880: ABC transporter substrate-binding protein [K02012]
* LLE53_023070: putative 2-aminoethylphosphonate ABC transporter substrate-binding protein [K02012]
* modC (LLE53_000340): (GenBank) molybdenum ABC transporter ATP-binding protein [K02017; EC 7.3.2.5]
* modB (LLE53_000335): (GenBank) molybdate ABC transporter permease subunit [K02018]
* modA (LLE53_000330): (GenBank) molybdate ABC transporter substrate-binding protein [K02020]
* pstB (LLE53_017005): (GenBank) phosphate ABC transporter ATP-binding protein PstB [K02036; EC 7.3.2.1]
* pstC (LLE53_016995): (GenBank) phosphate ABC transporter permease subunit PstC [K02037]
* pstA (LLE53_017000): (GenBank) phosphate ABC transporter permease PstA [K02038]
* LLE53_016990: substrate-binding domain-containing protein [K02040]
* phnC (LLE53_003115): (GenBank) phosphonate ABC transporter ATP-binding protein [K02041; EC 7.3.2.2]
* phnE (LLE53_003125): (GenBank) phosphonate ABC transporter, permease protein PhnE [K02042]
* phnE (LLE53_003130): (GenBank) phosphonate ABC transporter, permease protein PhnE [K02042]
* phnD (LLE53_003120): (GenBank) phosphonate ABC transporter substrate-binding protein [K02044]
* LLE53_013410: sulfate/molybdate ABC transporter ATP-binding protein [K02045; EC 7.3.2.3]
* cysT (LLE53_002620): (GenBank) sulfate ABC transporter permease subunit CysT [K02046]
* cysT (LLE53_013400): (GenBank) sulfate ABC transporter permease subunit CysT [K02046]
* cysW (LLE53_002625): (GenBank) sulfate ABC transporter permease subunit CysW [K02047]
* cysW (LLE53_013405): (GenBank) sulfate ABC transporter permease subunit CysW [K02047]
* LLE53_002615: sulfate ABC transporter substrate-binding protein [K02048]
* thiQ (LLE53_016745): (GenBank) thiamine ABC transporter ATP-binding protein [K02062; EC 7.6.2.15]
* thiP (LLE53_016750): (GenBank) thiamine/thiamine pyrophosphate ABC transporter permease [K02063]
* thiB (LLE53_016755): (GenBank) thiamine ABC transporter substrate binding subunit [K02064]
* LLE53_003430: ABC transporter ATP-binding protein [K02065]
* LLE53_022225: ABC transporter permease [K02066]
* LLE53_003435: MCE family protein [K02067]
* LLE53_016390: MlaD family protein [K02067]
* LLE53_001865: methionine ABC transporter ATP-binding protein [K02071]
* LLE53_003940: methionine ABC transporter ATP-binding protein [K02071]
* LLE53_001870: ABC transporter permease [K02072]
* LLE53_003945: ABC transporter permease [K02072]
* LLE53_001875: MetQ/NlpA family ABC transporter substrate-binding protein [K02073]
* LLE53_003935: MetQ/NlpA family lipoprotein [K02073]
* ccmA (LLE53_015540): (GenBank) heme ABC exporter ATP-binding protein CcmA [K02193; EC 7.6.2.5]
* ccmB (LLE53_015545): (GenBank) heme exporter protein CcmB [K02194]
* LLE53_015550: heme ABC transporter permease [K02195]
* ccmD (LLE53_015555): (GenBank) heme exporter protein CcmD [K02196]
* LLE53_020530: amino acid ABC transporter substrate-binding protein [K02424]
* LLE53_001520: ABC transporter ATP-binding protein/permease [K02471]
* LLE53_017065: biotin transporter BioY [K03523]
* ugpB (LLE53_001895): (GenBank) sn-glycerol-3-phosphate ABC transporter substrate-binding protein UgpB [K05813]
* LLE53_019330: extracellular solute-binding protein [K05813]
* ugpA (LLE53_001890): (GenBank) sn-glycerol-3-phosphate ABC transporter permease UgpA [K05814]
* LLE53_019325: sugar ABC transporter permease [K05814]
* LLE53_019320: ABC transporter permease subunit [K05815]
* ugpC (LLE53_001880): (GenBank) sn-glycerol-3-phosphate ABC transporter ATP-binding protein UgpC [K05816; EC 7.6.2.10]
* LLE53_019315: sn-glycerol-3-phosphate import ATP-binding protein UgpC [K05816; EC 7.6.2.10]
* LLE53_003970: ABC transporter substrate-binding protein [K05845]
* LLE53_008300: ABC transporter [K05845]
* LLE53_003955: ABC transporter permease [K05846]
* LLE53_003965: ABC transporter permease [K05846]
* LLE53_008290: ABC transporter permease [K05846]
* LLE53_008295: ABC transporter permease [K05846]
* LLE53_003960: ABC transporter ATP-binding protein [K05847; EC 7.6.2.9]
* LLE53_008285: ABC transporter ATP-binding protein [K05847; EC 7.6.2.9]
* lptB (LLE53_013480): (GenBank) LPS export ABC transporter ATP-binding protein [K06861; EC 7.5.2.5]
* LLE53_008525: LptF/LptG family permease [K07091]
* LLE53_006005: BMP family ABC transporter substrate-binding protein [K07335]
* LLE53_014015: BMP family ABC transporter substrate-binding protein [K07335]
* LLE53_021660: ABC transporter permease [K09688]
* LLE53_021670: ATP-binding cassette domain-containing protein [K09689; EC 7.6.2.12]
* LLE53_007080: ABC transporter permease [K09690]
* LLE53_007085: ABC transporter ATP-binding protein [K09691; EC 7.5.2.14]
* LLE53_007530: lipoprotein-releasing ABC transporter permease subunit [K09808]
* LLE53_007525: ABC transporter ATP-binding protein [K09810; EC 7.6.2.-]
* LLE53_017775: ABC transporter permease [K09811]
* ftsE (LLE53_017780): (GenBank) cell division ATP-binding protein FtsE [K09812]
* LLE53_008200: amino acid ABC transporter substrate-binding protein [K09969]
* LLE53_022485: amino acid ABC transporter substrate-binding protein [K09969]
* LLE53_008195: amino acid ABC transporter permease [K09970]
* LLE53_008190: amino acid ABC transporter permease [K09971]
* LLE53_008185: amino acid ABC transporter ATP-binding protein [K09972; EC 7.4.2.1]
* LLE53_018185: amino acid ABC transporter substrate-binding protein [K10001]
* LLE53_018195: ABC transporter permease subunit [K10002]
* LLE53_018190: amino acid ABC transporter permease [K10003]
* LLE53_018200: amino acid ABC transporter ATP-binding protein [K10004; EC 7.4.2.1]
* LLE53_020525: amino acid ABC transporter permease [K10009]
* LLE53_020520: amino acid ABC transporter ATP-binding protein [K10010; EC 7.4.2.1]
* LLE53_007875: transporter substrate-binding domain-containing protein [K10018]
* LLE53_007865: ABC transporter permease subunit [K10019]
* LLE53_007870: ABC transporter permease subunit [K10020]
* LLE53_007860: ATP-binding cassette domain-containing protein [K10021; EC 7.4.2.1]
* LLE53_019290: amino acid ABC transporter ATP-binding protein [K10038; EC 7.4.2.1]
* LLE53_021650: hypothetical protein [K10107]
* LLE53_021675: Wzz/FepE/Etk N-terminal domain-containing protein [K10107]
* LLE53_001950: ABC transporter ATP-binding protein [K10111; EC 7.5.2.-]
* LLE53_006640: ABC transporter ATP-binding protein [K10111; EC 7.5.2.-]
* LLE53_013725: ABC transporter ATP-binding protein [K10111; EC 7.5.2.-]
* ugpC (LLE53_020715): (GenBank) sn-glycerol-3-phosphate ABC transporter ATP-binding protein UgpC [K10111; EC 7.5.2.-]
* ugpC (LLE53_022810): (GenBank) sn-glycerol-3-phosphate ABC transporter ATP-binding protein UgpC [K10111; EC 7.5.2.-]
* LLE53_022985: ABC transporter ATP-binding protein [K10111; EC 7.5.2.-]
* ugpC (LLE53_000565): (GenBank) sn-glycerol-3-phosphate ABC transporter ATP-binding protein UgpC [K10112; EC 7.5.2.-]
* LLE53_014170: ABC transporter ATP-binding protein [K10112; EC 7.5.2.-]
* ugpC (LLE53_014330): (GenBank) sn-glycerol-3-phosphate ABC transporter ATP-binding protein UgpC [K10112; EC 7.5.2.-]
* ugpC (LLE53_018235): (GenBank) sn-glycerol-3-phosphate ABC transporter ATP-binding protein UgpC [K10112; EC 7.5.2.-]
* ugpC (LLE53_019340): (GenBank) sn-glycerol-3-phosphate ABC transporter ATP-binding protein UgpC [K10112; EC 7.5.2.-]
* ugpC (LLE53_020245): (GenBank) sn-glycerol-3-phosphate ABC transporter ATP-binding protein UgpC [K10112; EC 7.5.2.-]
* ugpC (LLE53_020535): (GenBank) sn-glycerol-3-phosphate ABC transporter ATP-binding protein UgpC [K10112; EC 7.5.2.-]
* ugpC (LLE53_021255): (GenBank) sn-glycerol-3-phosphate ABC transporter ATP-binding protein UgpC [K10112; EC 7.5.2.-]
* ugpC (LLE53_022010): (GenBank) sn-glycerol-3-phosphate ABC transporter ATP-binding protein UgpC [K10112; EC 7.5.2.-]
* LLE53_023620: ABC transporter ATP-binding protein [K10112; EC 7.5.2.-]
* LLE53_001930: ABC transporter substrate-binding protein [K10117]
* LLE53_001935: sugar ABC transporter permease [K10118]
* LLE53_001940: carbohydrate ABC transporter permease [K10119]
* LLE53_019245: ABC transporter substrate-binding protein [K10188]
* LLE53_019250: sugar ABC transporter permease [K10189]
* LLE53_019255: carbohydrate ABC transporter permease [K10190]
* ugpC (LLE53_019260): (GenBank) sn-glycerol-3-phosphate ABC transporter ATP-binding protein UgpC [K10191]
* LLE53_013745: sugar ABC transporter substrate-binding protein [K10227]
* LLE53_014740: sugar ABC transporter substrate-binding protein [K10227]
* LLE53_013740: sugar ABC transporter permease [K10228]
* LLE53_013730: carbohydrate ABC transporter permease [K10229]
* LLE53_006655: ABC transporter substrate-binding protein [K10236]
* LLE53_022980: ABC transporter substrate-binding protein [K10236]
* LLE53_006650: sugar ABC transporter permease [K10237]
* LLE53_022990: sugar ABC transporter permease [K10237]
* LLE53_006645: carbohydrate ABC transporter permease [K10238]
* LLE53_022995: carbohydrate ABC transporter permease [K10238]
* LLE53_006335: substrate-binding domain-containing protein [K10439]
* LLE53_010075: sugar ABC transporter substrate-binding protein [K10439]
* LLE53_019170: substrate-binding domain-containing protein [K10439]
* LLE53_019575: ABC transporter substrate-binding protein [K10439]
* LLE53_020125: substrate-binding domain-containing protein [K10439]
* LLE53_020930: substrate-binding domain-containing protein [K10439]
* LLE53_021125: ABC transporter substrate-binding protein [K10439]
* LLE53_021170: substrate-binding domain-containing protein [K10439]
* LLE53_022215: substrate-binding domain-containing protein [K10439]
* LLE53_010085: ABC transporter permease [K10440]
* LLE53_019145: ABC transporter permease [K10440]
* LLE53_019565: ABC transporter permease [K10440]
* LLE53_020120: ABC transporter permease [K10440]
* LLE53_020940: ABC transporter permease [K10440]
* LLE53_021135: ABC transporter permease [K10440]
* LLE53_021180: ribose ABC transporter permease [K10440]
* LLE53_022205: ABC transporter permease [K10440]
* LLE53_006345: sugar ABC transporter ATP-binding protein [K10441; EC 7.5.2.7]
* LLE53_019150: sugar ABC transporter ATP-binding protein [K10441; EC 7.5.2.7]
* LLE53_019570: sugar ABC transporter ATP-binding protein [K10441; EC 7.5.2.7]
* LLE53_020115: sugar ABC transporter ATP-binding protein [K10441; EC 7.5.2.7]
* LLE53_020935: sugar ABC transporter ATP-binding protein [K10441; EC 7.5.2.7]
* LLE53_021130: sugar ABC transporter ATP-binding protein [K10441; EC 7.5.2.7]
* LLE53_021175: sugar ABC transporter ATP-binding protein [K10441; EC 7.5.2.7]
* LLE53_022210: ATP-binding cassette domain-containing protein [K10441; EC 7.5.2.7]
* LLE53_016435: arabinose ABC transporter substrate-binding protein [K10537]
* araH (LLE53_016425): (GenBank) L-arabinose ABC transporter permease AraH [K10538]
* araG (LLE53_016430): (GenBank) L-arabinose ABC transporter ATP-binding protein AraG [K10539; EC 7.5.2.12]
* xylF (LLE53_013590): (GenBank) D-xylose ABC transporter substrate-binding protein [K10543]
* LLE53_013585: sugar ABC transporter permease [K10544]
* LLE53_013580: ATP-binding cassette domain-containing protein [K10545; EC 7.5.2.10]
* LLE53_019220: sugar ABC transporter substrate-binding protein [K10546]
* LLE53_019210: sugar ABC transporter permease [K10547]
* LLE53_019215: ATP-binding cassette domain-containing protein [K10548; EC 7.5.2.-]
* LLE53_020425: sugar ABC transporter substrate-binding protein [K10552]
* LLE53_020430: ABC transporter permease [K10553]
* LLE53_020435: ATP-binding cassette domain-containing protein [K10554]
* rhaS (LLE53_021795): (GenBank) rhamnose ABC transporter substrate-binding protein [K10559]
* LLE53_021805: ABC transporter permease [K10560]
* LLE53_021810: ABC transporter permease [K10561]
* LLE53_010080: sugar ABC transporter ATP-binding protein [K10562; EC 7.5.2.-]
* LLE53_021800: sugar ABC transporter ATP-binding protein [K10562; EC 7.5.2.-]
* LLE53_021850: sugar ABC transporter ATP-binding protein [K10820; EC 7.5.2.9]
* LLE53_020395: ABC transporter ATP-binding protein [K10823]
* LLE53_021545: ATP-binding cassette domain-containing protein [K10829; EC 7.2.2.16]
* LLE53_016125: ATP-binding cassette domain-containing protein [K10831; EC 7.6.2.7]
* LLE53_020915: type I secretion system permease/ATPase [K11004]
* LLE53_022545: extracellular solute-binding protein [K11069]
* LLE53_022540: ABC transporter permease [K11070]
* LLE53_022535: ABC transporter permease [K11071]
* LLE53_022530: ABC transporter ATP-binding protein [K11072; EC 7.6.2.11]
* LLE53_011565: polyamine ABC transporter substrate-binding protein [K11073]
* LLE53_011550: ABC transporter permease subunit [K11074]
* LLE53_011555: ABC transporter permease subunit [K11075]
* LLE53_011560: ABC transporter ATP-binding protein [K11076; EC 7.6.2.16]
* LLE53_014805: ABC transporter ATP-binding protein/permease [K11085; EC 7.5.2.6]
* LLE53_013435: metal ABC transporter substrate-binding protein [K11604]
* LLE53_013425: metal ABC transporter permease [K11605]
* LLE53_013420: metal ABC transporter permease [K11606]
* LLE53_013430: manganese/iron ABC transporter ATP-binding protein [K11607]
* lptG (LLE53_008530): (GenBank) LPS export ABC transporter permease LptG [K11720]
* urtA (LLE53_011110): (GenBank) urea ABC transporter substrate-binding protein [K11959]
* urtB (LLE53_011105): (GenBank) urea ABC transporter permease subunit UrtB [K11960]
* urtC (LLE53_011100): (GenBank) urea ABC transporter permease subunit UrtC [K11961]
* urtD (LLE53_011095): (GenBank) urea ABC transporter ATP-binding protein UrtD [K11962]
* urtE (LLE53_011090): (GenBank) urea ABC transporter ATP-binding subunit UrtE [K11963]
* LLE53_001005: ABC transporter substrate-binding protein [K12368]
* LLE53_019590: ABC transporter substrate-binding protein [K12368]
* LLE53_024230: ABC transporter substrate-binding protein [K12368]
* LLE53_001010: ABC transporter permease subunit [K12369]
* LLE53_001015: ABC transporter permease subunit [K12370]
* LLE53_001020: ABC transporter ATP-binding protein [K12371]
* LLE53_024150: ABC transporter ATP-binding protein [K12371]
* LLE53_001025: dipeptide ABC transporter ATP-binding protein [K12372]
* LLE53_019000: type I secretion system permease/ATPase [K12536]
* LLE53_012410: extracellular solute-binding protein [K13893]
* LLE53_012415: extracellular solute-binding protein [K13893]
* LLE53_012420: microcin C ABC transporter permease YejB [K13894]
* LLE53_012425: ABC transporter permease [K13895]
* LLE53_012430: ABC transporter ATP-binding protein [K13896]
* tauA (LLE53_016120): (GenBank) taurine ABC transporter substrate-binding protein [K15551]
* LLE53_016130: ABC transporter permease subunit [K15552]
* LLE53_005515: ABC transporter substrate-binding protein [K15553]
* LLE53_009575: aliphatic sulfonate ABC transporter substrate-binding protein [K15553]
* LLE53_015145: ABC transporter substrate-binding protein [K15553]
* LLE53_016135: aliphatic sulfonate ABC transporter substrate-binding protein [K15553]
* LLE53_016345: ABC transporter substrate-binding protein [K15553]
* LLE53_022230: ABC transporter substrate-binding protein [K15553]
* LLE53_005525: ABC transporter permease [K15554]
* LLE53_015135: ABC transporter permease [K15554]
* LLE53_016145: ABC transporter permease subunit [K15554]
* LLE53_016355: ABC transporter permease [K15554]
* LLE53_022235: ABC transporter permease [K15554]
* LLE53_005520: ABC transporter ATP-binding protein [K15555; EC 7.6.2.14]
* LLE53_015140: ABC transporter ATP-binding protein [K15555; EC 7.6.2.14]
* LLE53_016150: ATP-binding cassette domain-containing protein [K15555; EC 7.6.2.14]
* LLE53_016350: ABC transporter ATP-binding protein [K15555; EC 7.6.2.14]
* LLE53_022240: ABC transporter ATP-binding protein [K15555; EC 7.6.2.14]
* LLE53_023870: ABC transporter substrate-binding protein [K15576]
* ntrB (LLE53_023875): (GenBank) nitrate ABC transporter permease [K15577]
* LLE53_023880: ABC transporter ATP-binding protein [K15578; EC 7.3.2.4]
* LLE53_020365: peptide ABC transporter substrate-binding protein [K15580]
* LLE53_020370: peptide ABC transporter substrate-binding protein [K15580]
* LLE53_020375: peptide ABC transporter substrate-binding protein [K15580]
* LLE53_020380: peptide ABC transporter substrate-binding protein [K15580]
* oppB (LLE53_020385): (GenBank) oligopeptide ABC transporter permease OppB [K15581]
* LLE53_020390: ABC transporter permease subunit [K15582]
* LLE53_013185: ABC transporter substrate-binding protein [K15598]
* LLE53_013190: ABC transporter permease [K15599]
* LLE53_018785: ATP-binding cassette domain-containing protein [K16012]
* cydD (LLE53_018790): (GenBank) thiol reductant ABC exporter subunit CydD [K16013]
* LLE53_000660: sugar ABC transporter substrate-binding protein [K17213]
* LLE53_000670: ABC transporter permease [K17214]
* LLE53_000665: sugar ABC transporter ATP-binding protein [K17215]
* LLE53_020700: ABC transporter substrate-binding protein [K17241]
* LLE53_020705: sugar ABC transporter permease [K17242]
* LLE53_020710: carbohydrate ABC transporter permease [K17243]
* LLE53_014185: ABC transporter substrate-binding protein [K17315]
* LLE53_021240: ABC transporter substrate-binding protein [K17315]
* LLE53_014180: sugar ABC transporter permease [K17316]
* LLE53_021245: sugar ABC transporter permease [K17316]
* LLE53_014175: carbohydrate ABC transporter permease [K17317]
* LLE53_021250: carbohydrate ABC transporter permease [K17317]
* LLE53_014230: ABC transporter substrate-binding protein [K17321]
* LLE53_014250: sugar ABC transporter permease [K17322]
* LLE53_014245: carbohydrate ABC transporter permease [K17323]
* LLE53_014260: ABC transporter ATP-binding protein [K17324]
* LLE53_014255: ABC transporter ATP-binding protein [K17325]
* LLE53_001210: ABC transporter ATP-binding protein/permease [K18893]
* LLE53_001215: ABC transporter ATP-binding protein/permease [K18893]
* LLE53_013000: ABC transporter ATP-binding protein/permease [K18893]
* LLE53_019280: transporter substrate-binding domain-containing protein [K23061]
* LLE53_013395: sulfate ABC transporter substrate-binding protein [K23163]
* LLE53_021540: ABC transporter substrate-binding protein [K23227]
* fhuB (LLE53_021535): (GenBank) Fe(3+)-hydroxamate ABC transporter permease FhuB [K23228]
* LLE53_021845: ABC transporter substrate-binding protein [K23508]
* LLE53_021855: ABC transporter permease [K23509]
* LLE53_021860: ABC transporter permease [K23509]
* LLE53_005995: ABC transporter permease [K23535]
* LLE53_013980: ABC transporter permease [K23535]
* LLE53_006000: ABC transporter permease [K23536]
* LLE53_013975: ABC transporter permease [K23536]
* LLE53_005990: ABC transporter ATP-binding protein [K23537]
* LLE53_013990: ABC transporter ATP-binding protein [K23537]
* LLE53_008670: ABC transporter ATP-binding protein/permease [K24821]

The pathway described above: ABC transporters - Phyllobacterium meliloti
KEGG pathway pmel02010
Class: Environmental Information Processing > Membrane transport

The ATP-binding cassette (ABC) transporters form one of the largest known protein families, and are widespread in bacteria, archaea, and eukaryotes. They couple ATP hydrolysis to active transport of a wide variety of substrates such as ions, sugars, lipids, sterols, peptides, proteins, and drugs. The structure of a prokaryotic ABC transporter usually consists of three components; typically two integral membrane proteins each having six transmembrane segments, two peripheral proteins that bind and hydrolyze ATP, and a periplasmic (or lipoprotein) substrate-binding protein. Many of the genes for the three components form operons as in fact observed in many bacterial and archaeal genomes. On the other hand, in a typical eukaryotic ABC transporter, the membrane spanning protein and the ATP-binding protein are fused, forming a multi-domain protein with the membrane-spanning domain (MSD) and the nucleotide-binding domain (NBD).
